MapMan bin: Coenzyme metabolism > tetrapyrrol biosynthesis > 5-aminolevulinic acid formation > glutamyl-tRNA reductase regulation
Species: Malus domestica
Database: MapMan bin assignment (PLAZA 5.0)
Identifier: 7.12.1.3
Parent bin: Coenzyme metabolism > tetrapyrrol biosynthesis > 5-aminolevulinic acid formation
Child terms with annotated genes: Coenzyme metabolism > tetrapyrrol biosynthesis > 5-aminolevulinic acid formation > glutamyl-tRNA reductase regulation > regulatory factor (FLU) (2); Coenzyme metabolism > tetrapyrrol biosynthesis > 5-aminolevulinic acid formation > glutamyl-tRNA reductase regulation > regulatory factor (GluTRBP) (1)

Coenzyme metabolism > tetrapyrrol biosynthesis > 5-aminolevulinic acid formation > glutamyl-tRNA reductase regulation > regulatory factor (FLU) (2):
MD09G1178400, MD17G1148400

Coenzyme metabolism > tetrapyrrol biosynthesis > 5-aminolevulinic acid formation > glutamyl-tRNA reductase regulation > regulatory factor (GluTRBP) (1):
MD09G1158800
